Organism: Lysobacter concretionis Ko07 = DSM 16239. Proteins placed by automatic annotation (unreviewed entries).

Member: long-chain-acyl-CoA dehydrogenase (EC 1.3.8.8); medium-chain acyl-CoA dehydrogenase (EC 1.3.8.7). Genes: fadE (N792_09950, A0A0A0EMF4)
  a long-chain 2,3-saturated fatty acyl-CoA + oxidized [electron-transfer flavoprotein] + H(+) = a long-chain (2E)-enoyl-CoA + reduced [electron-transfer flavoprotein] [RHEA:17721]
  a medium-chain 2,3-saturated fatty acyl-CoA + oxidized [electron-transfer flavoprotein] + H(+) = a medium-chain (2E)-enoyl-CoA + reduced [electron-transfer flavoprotein] [RHEA:14477]
Member: 3-hydroxyacyl-CoA dehydrogenase (EC 1.1.1.35). Genes: N792_04845 (A0A0A0EPT0), N792_08390 (A0A0A0ER84)
  a (3S)-3-hydroxyacyl-CoA + NAD(+) = a 3-oxoacyl-CoA + NADH + H(+) [RHEA:22432]

Pathway: fatty acid beta-oxidation (lipid metabolism) in Lysobacter concretionis Ko07 = DSM 16239.
